# Glutathione metabolism - Lutzomyia longipalpis
KEGG pathway lll00480
Organism: Lutzomyia longipalpis (Eukaryotes > Animals > Insects > Diptera)
Derived from the reference map by orthology, which does not show that the pathway is active here.
Only part of this genome's gene assignments is listed here.
Class: Metabolism > Metabolism of other amino acids

Glutathione biosynthesis, glutamate => glutathione (module M00118, complete in this genome):
(1) L-Glutamate => gamma-L-Glutamyl-L-cysteine. ATP + L-Glutamate + L-Cysteine <=> ADP + Orthophosphate + gamma-L-Glutamyl-L-cysteine (R00894, EC 6.3.2.2). Catalysed by glutamate---cysteine ligase catalytic subunit: Gclc (129797513); glutamate---cysteine ligase regulatory subunit: Gclm (129794641).
(2) gamma-L-Glutamyl-L-cysteine => Glutathione. ATP + gamma-L-Glutamyl-L-cysteine + Glycine <=> ADP + Orthophosphate + Glutathione (R00497, EC 6.3.2.3). Catalysed by glutathione synthase: 129791336.

Further reactions:
gamma-L-Glutamyl-L-cysteine => L-Cysteine + 5-Oxoproline. gamma-L-Glutamyl-L-cysteine <=> 5-Oxoproline + L-Cysteine (R02743, EC 4.3.2.9). Catalysed by gamma-glutamylcyclotransferase: 129797746.
5-Oxoproline => L-Glutamate. ATP + 5-Oxoproline + 2 H2O <=> ADP + Orthophosphate + L-Glutamate (R00251, EC 3.5.2.9). Catalysed by 5-oxoprolinase (ATP-hydrolysing): 129793192.
Glutathione => Cys-Gly + L-Glutamate. Glutathione + H2O <=> Cys-Gly + L-Glutamate (R00494, EC 3.4.19.13). Catalysed by gamma-glutamyltranspeptidase / glutathione hydrolase / leukotriene-C4 hydrolase: 129788692, 129788991.
Cys-Gly => Glycine + L-Cysteine. Cys-Gly + H2O <=> L-Cysteine + Glycine (R00899, EC 3.4.11.1, 3.4.11.2). Catalysed by leucyl aminopeptidase: Dip-B (129786257); aminopeptidase N: 129786650, 129787729, 129787730, 129787734, 129787882, 129787883, 129787884, 129787885, 129787886, 129787887, 129787895, 129797103, 129797843, 129797844; cytosol aminopeptidase: 129788490, 129793026, 129794512.
Glutathione + L-Amino acid => (5-L-Glutamyl)-L-amino acid + Cys-Gly. Glutathione + L-Amino acid <=> Cys-Gly + (5-L-Glutamyl)-L-amino acid (R01262, EC 2.3.2.2). Catalysed by gamma-glutamyltranspeptidase / glutathione hydrolase / leukotriene-C4 hydrolase: 129788692, 129788991.
(5-L-Glutamyl)-L-amino acid <=> 5-Oxoproline + L-Amino acid (R03749, EC 4.3.2.9). Catalysed by gamma-glutamylcyclotransferase: 129797746.
RX + Glutathione => R-S-Glutathione. RX + Glutathione <=> Halide + R-S-Glutathione (R03522, EC 2.5.1.18). Catalysed by glutathione S-transferase: 129786231, 129787464, 129787465, 129787466, 129787467, 129787468, GstD11 (129787804), gfzf (129788025), 129788700, 129789953, 129789955, 129789956, 129789957, 129789958, 129789970, 129789984, 129790452, 129791271, 129791406, 129792219, 129792282, 129792704, 129793038, 129793236, 129793248, 129795319, 129795695; prostaglandin-H2 D-isomerase / glutathione transferase: GstS1 (129794761).
R-S-Glutathione => R-S-Cysteinylglycine + L-Glutamate. R-S-Glutathione + H2O <=> R-S-Cysteinylglycine + L-Glutamate (R03916, EC 2.3.2.2). Catalysed by gamma-glutamyltranspeptidase / glutathione hydrolase / leukotriene-C4 hydrolase: 129788692, 129788991.
R-S-Cysteinylglycine => S-Substituted L-cysteine + Glycine. R-S-Cysteinylglycine + H2O <=> S-Substituted L-cysteine + Glycine (R04951, EC 3.4.11.1, 3.4.11.2). Catalysed by leucyl aminopeptidase: Dip-B; aminopeptidase N: 129786650, 129787729, 129787730, 129787734, 129787882, 129787883, 129787884, 129787885, 129787886, 129787887, 129787895, 129797103, 129797843, 129797844; cytosol aminopeptidase: 129788490, 129793026, 129794512.
Glutathione <=> Cys-Gly + 5-Oxoproline (R11861, EC 4.3.2.7). Catalysed by glutathione-specific gamma-glutamylcyclotransferase: 129786710.
Glutathione => Glutathione disulfide. 2 Glutathione + ROOH <=> Glutathione disulfide + H2O + ROH (R12578, EC 1.11.1.27). Catalysed by peroxiredoxin 6: Prx6a (129789761).
Spermidine => Spermine. S-Adenosylmethioninamine + Spermidine <=> 5'-Methylthioadenosine + Spermine (R02869, EC 2.5.1.22). Catalysed by spermine synthase: Sms (129793297).
Tryparedoxin => Tryparedoxin disulfide. 2'-Deoxyribonucleoside diphosphate + Tryparedoxin disulfide + H2O <=> Ribonucleoside diphosphate + Tryparedoxin (R08363, EC 1.17.4.1). Catalysed by ribonucleoside-diphosphate reductase subunit M1: RnrL (129789319); ribonucleoside-diphosphate reductase subunit M2: RnrS (129792121).
Trypanothione => Trypanothione disulfide. 2'-Deoxyribonucleoside diphosphate + Trypanothione disulfide + H2O <=> Ribonucleoside diphosphate + Trypanothione (R08364, EC 1.17.4.1). Catalysed by ribonucleoside-diphosphate reductase subunit M1: RnrL; ribonucleoside-diphosphate reductase subunit M2: RnrS.
NADP+ => NADPH. Isocitrate + NADP+ <=> 2-Oxoglutarate + CO2 + NADPH + H+ (R00267, EC 1.1.1.42). Catalysed by isocitrate dehydrogenase: 129787167.
NADP+ => NADPH. 6-Phospho-D-gluconate + NADP+ <=> D-Ribulose 5-phosphate + CO2 + NADPH + H+ (R01528, EC 1.1.1.44). Catalysed by 6-phosphogluconate dehydrogenase: Pgd (129793231).
NADP+ => NADPH. beta-D-Glucose 6-phosphate + NADP+ <=> D-Glucono-1,5-lactone 6-phosphate + NADPH + H+ (R02736, EC 1.1.1.363, 1.1.1.49). Catalysed by glucose-6-phosphate 1-dehydrogenase: Zw (129790695).
Putrescine => Spermidine. S-Adenosylmethioninamine + Putrescine <=> 5'-Methylthioadenosine + Spermidine (R01920, EC 2.5.1.16). Catalysed by spermidine synthase: SpdS (129796863).
Cadaverine => Aminopropylcadaverine. S-Adenosylmethioninamine + Cadaverine <=> 5'-Methylthioadenosine + Aminopropylcadaverine (R08359, EC 2.5.1.16). Catalysed by spermidine synthase: SpdS.

Modules complete in this genome:
Glutathione biosynthesis, glutamate => glutathione (M00118)
